Archaeal ribosomal proteins in Pelobacter propionicus DSM 2379

Genome GCF_000015045.1 (Thermodesulfobacteriota); 1 of 33 orthologous groups present.

- Rpl7Ae, Ribosomal protein L7Ae (RNA K-turn-binding protein) (COG1358): PPRO_RS04700 (WP_011734897.1, 200 aa)
Not found in this genome: RPP1A (COG2058), RPL13 (COG4352), RPL14A (COG2163), RPL15A (COG1632), RPL18A (COG1727), RPL19A (COG2147), RPL20A (COG2157), RPL21A (COG2139), RPL24A (COG2075), RPL30E (COG1911), RPL31A (COG2097), Rpl32e (COG1717), RPL34A (COG2174), Rpl35A (COG2451), RPL43A (COG1997), RPL37A (COG2126), RPL39 (COG2167), RPL40A (COG1552), RPL42A (COG1631), RPS3A (COG1890), RPS4A (COG1471), RPS6A (COG2125), RPS8A (COG2007), RPS17A (COG1383), RPS19A (COG2238), RPS24A (COG2004), RPS25 (COG4901), RPS26B (COG4830), RPS27ae (COG1998), RPS27A (COG2051), RPS28A (COG2053), RPS30 (COG4919)
